Pathway: Efferocytosis - Herbaspirillum hiltneri
KEGG pathway hht04148
Organism: Herbaspirillum hiltneri (Prokaryotes > Bacteria > Betaproteobacteria > Herbaspirillum)
The steps and any description are KEGG's general ones. This genome's genes are matched to them by orthology.
Class: Cellular Processes > Transport and catabolism

Genes:
  F506_14340: arginase [K01476; EC 3.5.3.1]
  F506_03640: ubiquinol-cytochrome [K00411; EC 7.1.1.8]
